16S rRNA modification in Nonlabens dokdonensis DSW-6

Genome GCF_000332115.1 (Bacteroidota); 10 of 16 orthologous groups present.

- RsmA, 16S rRNA A1518 and A1519 N6-dimethyltransferase RsmA/KsgA/DIM1 (COG0030; EC 2.1.1.182): DDD_RS04685 (WP_015361617.1, 278 aa)
- RsmB, 16S rRNA C967 or C1407 C5-methylase, RsmB/RsmF family (COG0144; EC 2.1.1.176): DDD_RS15600 (WP_015363917.1, 402 aa)
- RsmD, 16S rRNA G966 N2-methylase RsmD (COG0742; EC 2.1.1.171): DDD_RS12395 (WP_015363237.1, 184 aa)
- RsmE, 16S rRNA U1498 N3-methylase RsmE (COG1385; EC 2.1.1.193): DDD_RS11675 (WP_015363076.1, 235 aa)
- RsmG, 16S rRNA G527 N7-methylase RsmG (COG0357; EC 2.1.1.170): DDD_RS08800 (WP_015362481.1, 213 aa)
- RmsH, 16S rRNA C1402 N4-methylase RsmH (COG0275; EC 2.1.1.199): DDD_RS03800 (WP_015361429.1, 305 aa)
- RsmI, 16S rRNA C1402 (ribose-2'-O) methylase RsmI (COG0313; EC 2.1.1.198): DDD_RS07230 (WP_015362149.1, 227 aa), DDD_RS14305 (WP_015363646.1, 236 aa)
- RimM, 16S rRNA maturation factor RimM (COG0806): DDD_RS04180 (WP_015361515.1, 175 aa)
- RsuA, 16S rRNA U516 or 23S rRNA U2605 pseudouridylate synthase RsuA (COG1187; EC 5.4.99.19): DDD_RS00190 (WP_015360663.1, 243 aa), DDD_RS09310 (WP_015362584.1, 320 aa), DDD_RS13770 (WP_041567180.1, 192 aa)
- YbeY, 16S rRNA maturation RNase YbeY (COG0319): DDD_RS06725 (WP_015362047.1, 139 aa)
Not found in this genome: RsmC (COG2813), IMP4 (COG2136), Nop10 (COG2260), Tsr3 (COG2042), GAR1 (COG3277), RlmE (COG0293)
